One subsystem of AGORA2 Anaerosalibacter bizertensis Med78 601 WT 4W RMD 3, a genome-scale metabolic model of Anaerosalibacter bizertensis Med78 601 WT 4W RMD 3, version 2.01: 163 reactions and 19 genes (part 1 of 2).

reaction | equation | compartment | EC | gene rule | PMID
14-methyl-hexa-decanoyl-ACP[acyl-carrier-protein] transferase | 14-methyl-hexa-decanoyl-ACP + CoA <=> acyl carrier protein + fa12coa,Anteiso-C17:0 CoA Anteisoheptadecanoyl-CoA | cytosol | 2.3.1.180 | Anaerosalibacter_bizertensis_Med78_601_WT_4W_RMD_3.RAST.CDS.165 | -
2-methylbutanoyl-CoA[acyl-carrier-protein] transferase | 2-methylbutanoyl-CoA(4-) + acyl carrier protein <=> 2-methylbutanoyl-ACP,2-methylbutyryl-ACP + CoA | cytosol | 2.3.1.180 | Anaerosalibacter_bizertensis_Med78_601_WT_4W_RMD_3.RAST.CDS.165 | -
12-methyl-tetra-decanoyl-ACP[acyl-carrier-protein] transferase | 12-methyl-tetra-decanoyl-ACP + CoA <=> acyl carrier protein + fa4coa,Anteiso-C15:0 CoA Anteisopentadecanoyl-CoA | cytosol | 2.3.1.180 | Anaerosalibacter_bizertensis_Med78_601_WT_4W_RMD_3.RAST.CDS.165 | -
2-methylpropionyl-CoA[acyl-carrier-protein] transferase | acyl carrier protein + isobutyryl-CoA(4-) <=> 2-methylpropionyl-ACP,isobutyryl-ACP + CoA | cytosol | 2.3.1.180 | Anaerosalibacter_bizertensis_Med78_601_WT_4W_RMD_3.RAST.CDS.165 | -
14-methyl-pentadecanoyl-ACP[acyl-carrier-protein] transferase | 14-methyl-pentadecanoyl-ACP + CoA <=> acyl carrier protein + fa6coa,Iso-C16:0 CoA Isohexadecanoyl-CoA | cytosol | 2.3.1.180 | Anaerosalibacter_bizertensis_Med78_601_WT_4W_RMD_3.RAST.CDS.165 | -
15-methyl-hexa-decanoyl-ACP[acyl-carrier-protein] transferase | 15-methyl-hexa-decanoyl-ACP + CoA <=> acyl carrier protein + fa11coa, Iso-C17:0 CoA Isoheptadecanoyl-CoA | cytosol | 2.3.1.180 | Anaerosalibacter_bizertensis_Med78_601_WT_4W_RMD_3.RAST.CDS.165 | -
13-methyl-tetra-decanoyl-ACP[acyl-carrier-protein] transferase | 13-methyl-tetra-decanoyl-ACP + CoA <=> acyl carrier protein + fa3coa,Iso-C15:0 CoA Isopentadecanoyl-CoA | cytosol | 2.3.1.180 | Anaerosalibacter_bizertensis_Med78_601_WT_4W_RMD_3.RAST.CDS.165 | -
12-methyl-tridecanoyl-ACP[acyl-carrier-protein] transferase | 12-methyl-tridecanoyl-ACP + CoA <=> acyl carrier protein + fa1coa,Iso-C14:0 CoA Isotetradecanoyl-CoA | cytosol | 2.3.1.180 | Anaerosalibacter_bizertensis_Med78_601_WT_4W_RMD_3.RAST.CDS.165 | -
3-methylbutanoyl-CoA[acyl-carrier-protein] transferase | acyl carrier protein + Isovaleryl-CoA <=> 3-methylbutanoyl-ACP,isovaleryl-ACP + CoA | cytosol | 2.3.1.180 | Anaerosalibacter_bizertensis_Med78_601_WT_4W_RMD_3.RAST.CDS.165 | -
hexadecanoyl-ACP[acyl-carrier-protein] transferase | CoA + Palmitoyl-ACP (n-C16:0ACP) <=> acyl carrier protein + Palmitoyl-CoA (n-C16:0CoA) | cytosol | 2.3.1.180 | Anaerosalibacter_bizertensis_Med78_601_WT_4W_RMD_3.RAST.CDS.165 | -
stearyl-ACP[acyl-carrier-protein] transferase | CoA + Octadecanoyl-ACP (n-C18:0ACP) <=> acyl carrier protein + Stearoyl-CoA (n-C18:0CoA) | cytosol | 2.3.1.180 | Anaerosalibacter_bizertensis_Med78_601_WT_4W_RMD_3.RAST.CDS.165 | -
tetradecanoyl-ACP[acyl-carrier-protein] transferase | CoA + Myristoyl-ACP (n-C14:0ACP) <=> acyl carrier protein + Tetradecanoyl-CoA (n-C14:0CoA) | cytosol | 2.3.1.180 | Anaerosalibacter_bizertensis_Med78_601_WT_4W_RMD_3.RAST.CDS.165 | -
myristoyl-1-acylglycerol-3-phosphate O-acyltransferase | 1-tetradecanoyl-sn-glycerol 3-phosphate + Tetradecanoyl-CoA (n-C14:0CoA) => CoA + 1,2-ditetradecanoyl-sn-glycerol 3-phosphate | cytosol | 2.3.1.51 | Anaerosalibacter_bizertensis_Med78_601_WT_4W_RMD_3.RAST.CDS.1696 | -
CDP-diacylglycerol synthetase (n-C14:0) | CTP + H+ + 1,2-ditetradecanoyl-sn-glycerol 3-phosphate => CDP-1,2-ditetradecanoylglycerol + Diphosphate | cytosol | 2.7.7.41 | Anaerosalibacter_bizertensis_Med78_601_WT_4W_RMD_3.RAST.CDS.1749 | -
Phosphatidylglycerol synthase (n-C14:0) | CDP-1,2-ditetradecanoylglycerol + Glycerol 3-phosphate => CMP + H+ + Phosphatidylglycerophosphate (ditetradecanoyl, n-C14:0) | cytosol | 2.7.8.5 | Anaerosalibacter_bizertensis_Med78_601_WT_4W_RMD_3.RAST.CDS.1726 or Anaerosalibacter_bizertensis_Med78_601_WT_4W_RMD_3.RAST.CDS.420 | -
phosphatidylglycerol phosphate phosphatase (n-C14:0) | H2O + Phosphatidylglycerophosphate (ditetradecanoyl, n-C14:0) => Phosphatidylglycerol (ditetradecanoyl, n-C14:0) + phosphate | cytosol | 3.1.3.27 | Anaerosalibacter_bizertensis_Med78_601_WT_4W_RMD_3.RAST.CDS.108 | -
myristoyl-cardiolipin synthase | 2 Phosphatidylglycerol (ditetradecanoyl, n-C14:0) <=> cardiolipin (tetratetradecanoyl, n-C14:0) + Glycerol | cytosol | 2.7.8.- | Anaerosalibacter_bizertensis_Med78_601_WT_4W_RMD_3.RAST.CDS.1112 or Anaerosalibacter_bizertensis_Med78_601_WT_4W_RMD_3.RAST.CDS.124 or Anaerosalibacter_bizertensis_Med78_601_WT_4W_RMD_3.RAST.CDS.1436 | -
palmitoyl-cardiolipin synthase | 2 Phosphatidylglycerol (dihexadecanoyl, n-C16:0) <=> cardiolipin (tetrahexadecanoyl, n-C16:0) + Glycerol | cytosol | 2.7.8.- | Anaerosalibacter_bizertensis_Med78_601_WT_4W_RMD_3.RAST.CDS.1112 or Anaerosalibacter_bizertensis_Med78_601_WT_4W_RMD_3.RAST.CDS.124 or Anaerosalibacter_bizertensis_Med78_601_WT_4W_RMD_3.RAST.CDS.1436 | -
stearoyl-cardiolipin synthase | 2 Phosphatidylglycerol (dioctadecanoyl, n-C18:0) <=> cardiolipin (tetraoctadecanoyl, n-C18:0) + Glycerol | cytosol | 2.7.8.- | Anaerosalibacter_bizertensis_Med78_601_WT_4W_RMD_3.RAST.CDS.124 or Anaerosalibacter_bizertensis_Med78_601_WT_4W_RMD_3.RAST.CDS.1112 or Anaerosalibacter_bizertensis_Med78_601_WT_4W_RMD_3.RAST.CDS.1436 | -
anteisopentadecanoyl-cardiolipin synthase | 2 Phosphatidylglycerol (12-methyl-tetradecanoyl, anteiso-C15) <=> cardiolipin (12-methyl-tetradecanoyl, anteiso-C15) + Glycerol | cytosol | 2.7.8.- | Anaerosalibacter_bizertensis_Med78_601_WT_4W_RMD_3.RAST.CDS.1436 or Anaerosalibacter_bizertensis_Med78_601_WT_4W_RMD_3.RAST.CDS.124 or Anaerosalibacter_bizertensis_Med78_601_WT_4W_RMD_3.RAST.CDS.1112 | -
anteisoheptadecanoyl-cardiolipin synthase | 2 Phosphatidylglycerol (14-methyl-hexadecanoyl, anteiso-C17) <=> cardiolipin (14-methyl-hexadecanoyl, anteiso-C17) + Glycerol | cytosol | 2.7.8.- | Anaerosalibacter_bizertensis_Med78_601_WT_4W_RMD_3.RAST.CDS.1436 or Anaerosalibacter_bizertensis_Med78_601_WT_4W_RMD_3.RAST.CDS.124 or Anaerosalibacter_bizertensis_Med78_601_WT_4W_RMD_3.RAST.CDS.1112 | -
isotetradecanoyl-cardiolipin synthase | 2 Phosphatidylglycerol (12-methyltridecanoyl, iso-C14) <=> cardiolipin (12-methyl-tridecanoyl, iso-C14) + Glycerol | cytosol | 2.7.8.- | Anaerosalibacter_bizertensis_Med78_601_WT_4W_RMD_3.RAST.CDS.124 or Anaerosalibacter_bizertensis_Med78_601_WT_4W_RMD_3.RAST.CDS.1112 or Anaerosalibacter_bizertensis_Med78_601_WT_4W_RMD_3.RAST.CDS.1436 | -
isopentadecanoyl-cardiolipin synthase | 2 Phosphatidylglycerol (13-methyltetradecanoyl, iso-C15) <=> cardiolipin (13-methyl-tetradecanoyl, iso-C15) + Glycerol | cytosol | 2.7.8.- | Anaerosalibacter_bizertensis_Med78_601_WT_4W_RMD_3.RAST.CDS.124 or Anaerosalibacter_bizertensis_Med78_601_WT_4W_RMD_3.RAST.CDS.1112 or Anaerosalibacter_bizertensis_Med78_601_WT_4W_RMD_3.RAST.CDS.1436 | -
isohexadecanoyl-cardiolipin synthase | 2 Phosphatidylglycerol (14-methylpentadecanoyl, iso-C16) <=> cardiolipin (14-methyl-pentadecanoyl, iso-C16) + Glycerol | cytosol | 2.7.8.- | Anaerosalibacter_bizertensis_Med78_601_WT_4W_RMD_3.RAST.CDS.1436 or Anaerosalibacter_bizertensis_Med78_601_WT_4W_RMD_3.RAST.CDS.1112 or Anaerosalibacter_bizertensis_Med78_601_WT_4W_RMD_3.RAST.CDS.124 | -
isoheptadecanoyl-cardiolipin synthase | 2 Phosphatidylglycerol (15-methyl-hexadecanoyl, iso-C17) <=> cardiolipin (15-methyl-hexadecanoyl, iso-C17) + Glycerol | cytosol | 2.7.8.- | Anaerosalibacter_bizertensis_Med78_601_WT_4W_RMD_3.RAST.CDS.1436 or Anaerosalibacter_bizertensis_Med78_601_WT_4W_RMD_3.RAST.CDS.124 or Anaerosalibacter_bizertensis_Med78_601_WT_4W_RMD_3.RAST.CDS.1112 | -
Glycerol dehydrogenase | Glycerol + NAD+ => glycerone + H+ + NADH | cytosol | 1.1.1.6 | Anaerosalibacter_bizertensis_Med78_601_WT_4W_RMD_3.RAST.CDS.1171 or Anaerosalibacter_bizertensis_Med78_601_WT_4W_RMD_3.RAST.CDS.1142 | -
Glycerol Kinase | ATP + Glycerol => ADP + Glycerol 3-phosphate + H+ | cytosol | 2.7.1.30 | Anaerosalibacter_bizertensis_Med78_601_WT_4W_RMD_3.RAST.CDS.2004 | -
glycerol-3-phosphate acyltransferase (C12:0) | Dodecanoyl-ACP (n-C12:0ACP) + Glycerol 3-phosphate => 1-acyl-sn-glycerol 3-phosphate(2-) + acyl carrier protein | cytosol | 2.3.1.15 | Anaerosalibacter_bizertensis_Med78_601_WT_4W_RMD_3.RAST.CDS.555 and Anaerosalibacter_bizertensis_Med78_601_WT_4W_RMD_3.RAST.CDS.854 | -
1-tetradecanoyl-sn-glycerol 3-phosphate O-acyltransferase (n-C12:0) | 1-acyl-sn-glycerol 3-phosphate(2-) + Dodecanoyl-ACP (n-C12:0ACP) => acyl carrier protein + 1,2-didodecanoyl-sn-glycerol 3-phosphate | cytosol | 2.3.1.51 | Anaerosalibacter_bizertensis_Med78_601_WT_4W_RMD_3.RAST.CDS.1696 | -
CDP-diacylglycerol synthetase (n-C12:0) | CTP + H+ + 1,2-didodecanoyl-sn-glycerol 3-phosphate => CDP-1,2-didodecanoylglycerol + Diphosphate | cytosol | 2.7.7.41 | Anaerosalibacter_bizertensis_Med78_601_WT_4W_RMD_3.RAST.CDS.1749 | -
Phosphatidylglycerol synthase (n-C12:0) | CDP-1,2-didodecanoylglycerol + Glycerol 3-phosphate => CMP + H+ + Phosphatidylglycerophosphate (didodecanoyl, n-C12:0) | cytosol | 2.7.8.5 | Anaerosalibacter_bizertensis_Med78_601_WT_4W_RMD_3.RAST.CDS.420 or Anaerosalibacter_bizertensis_Med78_601_WT_4W_RMD_3.RAST.CDS.1726 | -
phosphatidylglycerol phosphate phosphatase (n-C14:0) | H2O + Phosphatidylglycerophosphate (didodecanoyl, n-C12:0) => Phosphatidylglycerol (didodecanoyl, n-C12:0) + phosphate | cytosol | 3.1.3.27 | Anaerosalibacter_bizertensis_Med78_601_WT_4W_RMD_3.RAST.CDS.108 | -
Lysophospholipase L1 (2-acylglycerophosphotidate, n-C12:0) | 1-acyl-sn-glycerol 3-phosphate(2-) + H2O => laurate + Glycerol 3-phosphate + H+ | cytosol | 3.1.1.5 | Anaerosalibacter_bizertensis_Med78_601_WT_4W_RMD_3.RAST.CDS.117 | -
glycerol-3-phosphate acyltransferase (C14:0) | Glycerol 3-phosphate + Myristoyl-ACP (n-C14:0ACP) => 1-tetradecanoyl-sn-glycerol 3-phosphate + acyl carrier protein | cytosol | 2.3.1.15 | Anaerosalibacter_bizertensis_Med78_601_WT_4W_RMD_3.RAST.CDS.555 and Anaerosalibacter_bizertensis_Med78_601_WT_4W_RMD_3.RAST.CDS.854 | -
1-tetradecanoyl-sn-glycerol 3-phosphate O-acyltransferase (n-C14:0) | 1-tetradecanoyl-sn-glycerol 3-phosphate + Myristoyl-ACP (n-C14:0ACP) => acyl carrier protein + 1,2-ditetradecanoyl-sn-glycerol 3-phosphate | cytosol | 2.3.1.51 | Anaerosalibacter_bizertensis_Med78_601_WT_4W_RMD_3.RAST.CDS.1696 | -
Lysophospholipase L1 (2-acylglycerophosphotidate, n-C14:0) | 1-tetradecanoyl-sn-glycerol 3-phosphate + H2O => Glycerol 3-phosphate + H+ + tetradecanoate (n-C14:0) | cytosol | 3.1.1.5 | Anaerosalibacter_bizertensis_Med78_601_WT_4W_RMD_3.RAST.CDS.117 | -
glycerol-3-phosphate acyltransferase (C14:1) | Glycerol 3-phosphate + cis-tetradec-7-enoyl-[acyl-carrier protein] (n-C14:1) => 1-tetradec-7-enoyl-sn-glycerol 3-phosphate + acyl carrier protein | cytosol | 2.3.1.15 | Anaerosalibacter_bizertensis_Med78_601_WT_4W_RMD_3.RAST.CDS.854 and Anaerosalibacter_bizertensis_Med78_601_WT_4W_RMD_3.RAST.CDS.555 | -
1-tetradec-7-enoyl-sn-glycerol 3-phosphate O-acyltransferase (n-C14:1) | 1-tetradec-7-enoyl-sn-glycerol 3-phosphate + cis-tetradec-7-enoyl-[acyl-carrier protein] (n-C14:1) => acyl carrier protein + 1,2-ditetradec-7-enoyl-sn-glycerol 3-phosphate | cytosol | 2.3.1.51 | Anaerosalibacter_bizertensis_Med78_601_WT_4W_RMD_3.RAST.CDS.1696 | -
CDP-diacylglycerol synthetase (n-C14:1) | CTP + H+ + 1,2-ditetradec-7-enoyl-sn-glycerol 3-phosphate => CDP-1,2-ditetradec-7-enoylglycerol + Diphosphate | cytosol | 2.7.7.41 | Anaerosalibacter_bizertensis_Med78_601_WT_4W_RMD_3.RAST.CDS.1749 | -
Phosphatidylglycerol synthase (n-C14:1) | CDP-1,2-ditetradec-7-enoylglycerol + Glycerol 3-phosphate => CMP + H+ + Phosphatidylglycerophosphate (ditetradec-7-enoyl, n-C14:1) | cytosol | 2.7.8.5 | Anaerosalibacter_bizertensis_Med78_601_WT_4W_RMD_3.RAST.CDS.420 or Anaerosalibacter_bizertensis_Med78_601_WT_4W_RMD_3.RAST.CDS.1726 | -
phosphatidylglycerol phosphate phosphatase (n-C14:1) | H2O + Phosphatidylglycerophosphate (ditetradec-7-enoyl, n-C14:1) => Phosphatidylglycerol (ditetradec-7-enoyl, n-C14:1) + phosphate | cytosol | 3.1.3.27 | Anaerosalibacter_bizertensis_Med78_601_WT_4W_RMD_3.RAST.CDS.108 | -
Lysophospholipase L1 (2-acylglycerophosphotidate, n-C14:1) | 1-tetradec-7-enoyl-sn-glycerol 3-phosphate + H2O => Glycerol 3-phosphate + H+ + tetradecenoate (n-C14:1) | cytosol | 3.1.1.5 | Anaerosalibacter_bizertensis_Med78_601_WT_4W_RMD_3.RAST.CDS.117 | -
glycerol-3-phosphate acyltransferase (C16:0) | Glycerol 3-phosphate + Palmitoyl-ACP (n-C16:0ACP) => 1-hexadecanoyl-sn-glycerol 3-phosphate + acyl carrier protein | cytosol | 2.3.1.15 | Anaerosalibacter_bizertensis_Med78_601_WT_4W_RMD_3.RAST.CDS.854 and Anaerosalibacter_bizertensis_Med78_601_WT_4W_RMD_3.RAST.CDS.555 | -
palmitoyl-1-acylglycerol-3-phosphate O-acyltransferase | 1-hexadecanoyl-sn-glycerol 3-phosphate + Palmitoyl-CoA (n-C16:0CoA) => CoA + 1,2-dihexadecanoyl-sn-glycerol 3-phosphate | cytosol | 2.3.1.51 | Anaerosalibacter_bizertensis_Med78_601_WT_4W_RMD_3.RAST.CDS.1696 | -
CDP-diacylglycerol synthetase (n-C16:0) | CTP + H+ + 1,2-dihexadecanoyl-sn-glycerol 3-phosphate => CDP-1,2-dihexadecanoylglycerol + Diphosphate | cytosol | 2.7.7.41 | Anaerosalibacter_bizertensis_Med78_601_WT_4W_RMD_3.RAST.CDS.1749 | -
Phosphatidylglycerol synthase (n-C16:0) | CDP-1,2-dihexadecanoylglycerol + Glycerol 3-phosphate => CMP + H+ + Phosphatidylglycerophosphate (dihexadecanoyl, n-C16:0) | cytosol | 2.7.8.5 | Anaerosalibacter_bizertensis_Med78_601_WT_4W_RMD_3.RAST.CDS.1726 or Anaerosalibacter_bizertensis_Med78_601_WT_4W_RMD_3.RAST.CDS.420 | -
phosphatidylglycerol phosphate phosphatase (n-C16:0) | H2O + Phosphatidylglycerophosphate (dihexadecanoyl, n-C16:0) => Phosphatidylglycerol (dihexadecanoyl, n-C16:0) + phosphate | cytosol | 3.1.3.27 | Anaerosalibacter_bizertensis_Med78_601_WT_4W_RMD_3.RAST.CDS.108 | -
1-hexadecanoyl-sn-glycerol 3-phosphate O-acyltransferase (n-C16:0) | 1-hexadecanoyl-sn-glycerol 3-phosphate + Palmitoyl-ACP (n-C16:0ACP) => acyl carrier protein + 1,2-dihexadecanoyl-sn-glycerol 3-phosphate | cytosol | 2.3.1.51 | Anaerosalibacter_bizertensis_Med78_601_WT_4W_RMD_3.RAST.CDS.1696 | -
Lysophospholipase L1 (2-acylglycerophosphotidate, n-C16:0) | 1-hexadecanoyl-sn-glycerol 3-phosphate + H2O => Glycerol 3-phosphate + H+ + Hexadecanoate (n-C16:0) | cytosol | 3.1.1.5 | Anaerosalibacter_bizertensis_Med78_601_WT_4W_RMD_3.RAST.CDS.117 | -
glycerol-3-phosphate acyltransferase (C16:1) | Glycerol 3-phosphate + cis-hexadec-9-enoyl-[acyl-carrier protein] (n-C16:1) => 1-hexadec-9-enoyl-sn-glycerol 3-phosphate + acyl carrier protein | cytosol | 2.3.1.15 | Anaerosalibacter_bizertensis_Med78_601_WT_4W_RMD_3.RAST.CDS.854 and Anaerosalibacter_bizertensis_Med78_601_WT_4W_RMD_3.RAST.CDS.555 | -
1-hexadec-7-enoyl-sn-glycerol 3-phosphate O-acyltransferase (n-C16:1) | 1-hexadec-9-enoyl-sn-glycerol 3-phosphate + cis-hexadec-9-enoyl-[acyl-carrier protein] (n-C16:1) => acyl carrier protein + 1,2-dihexadec-9-enoyl-sn-glycerol 3-phosphate | cytosol | 2.3.1.51 | Anaerosalibacter_bizertensis_Med78_601_WT_4W_RMD_3.RAST.CDS.1696 | -
CDP-diacylglycerol synthetase (n-C16:1) | CTP + H+ + 1,2-dihexadec-9-enoyl-sn-glycerol 3-phosphate => CDP-1,2-dihexadec-9-enoylglycerol + Diphosphate | cytosol | 2.7.7.41 | Anaerosalibacter_bizertensis_Med78_601_WT_4W_RMD_3.RAST.CDS.1749 | -
Phosphatidylglycerol synthase (n-C16:1) | CDP-1,2-dihexadec-9-enoylglycerol + Glycerol 3-phosphate => CMP + H+ + Phosphatidylglycerophosphate (dihexadec-9-enoyl, n-C16:1) | cytosol | 2.7.8.5 | Anaerosalibacter_bizertensis_Med78_601_WT_4W_RMD_3.RAST.CDS.420 or Anaerosalibacter_bizertensis_Med78_601_WT_4W_RMD_3.RAST.CDS.1726 | -
phosphatidylglycerol phosphate phosphatase (n-C16:1) | H2O + Phosphatidylglycerophosphate (dihexadec-9-enoyl, n-C16:1) => Phosphatidylglycerol (dihexadec-9-enoyl, n-C16:1) + phosphate | cytosol | 3.1.3.27 | Anaerosalibacter_bizertensis_Med78_601_WT_4W_RMD_3.RAST.CDS.108 | -
Lysophospholipase L1 (2-acylglycerophosphotidate, n-C16:1) | 1-hexadec-9-enoyl-sn-glycerol 3-phosphate + H2O => Glycerol 3-phosphate + H+ + Hexadecenoate (n-C16:1) | cytosol | 3.1.1.5 | Anaerosalibacter_bizertensis_Med78_601_WT_4W_RMD_3.RAST.CDS.117 | -
glycerol-3-phosphate acyltransferase (C18:0) | Glycerol 3-phosphate + Octadecanoyl-ACP (n-C18:0ACP) => 1-octadecanoyl-sn-glycerol 3-phosphate + acyl carrier protein | cytosol | 2.3.1.15 | Anaerosalibacter_bizertensis_Med78_601_WT_4W_RMD_3.RAST.CDS.854 and Anaerosalibacter_bizertensis_Med78_601_WT_4W_RMD_3.RAST.CDS.555 | -
stearoyl-1-acylglycerol-3-phosphate O-acyltransferase | 1-octadecanoyl-sn-glycerol 3-phosphate + Stearoyl-CoA (n-C18:0CoA) => CoA + 1,2-dioctadecanoyl-sn-glycerol 3-phosphate | cytosol | 2.3.1.51 | Anaerosalibacter_bizertensis_Med78_601_WT_4W_RMD_3.RAST.CDS.1696 | -
CDP-diacylglycerol synthetase (n-C18:0) | CTP + H+ + 1,2-dioctadecanoyl-sn-glycerol 3-phosphate => CDP-1,2-dioctadecanoylglycerol + Diphosphate | cytosol | 2.7.7.41 | Anaerosalibacter_bizertensis_Med78_601_WT_4W_RMD_3.RAST.CDS.1749 | -
Phosphatidylglycerol synthase (n-C18:0) | CDP-1,2-dioctadecanoylglycerol + Glycerol 3-phosphate => CMP + H+ + Phosphatidylglycerophosphate (dioctadecanoyl, n-C18:0) | cytosol | 2.7.8.5 | Anaerosalibacter_bizertensis_Med78_601_WT_4W_RMD_3.RAST.CDS.1726 or Anaerosalibacter_bizertensis_Med78_601_WT_4W_RMD_3.RAST.CDS.420 | -
phosphatidylglycerol phosphate phosphatase (n-C18:0) | H2O + Phosphatidylglycerophosphate (dioctadecanoyl, n-C18:0) => Phosphatidylglycerol (dioctadecanoyl, n-C18:0) + phosphate | cytosol | 3.1.3.27 | Anaerosalibacter_bizertensis_Med78_601_WT_4W_RMD_3.RAST.CDS.108 | -
Phosphatidylserine syntase (n-C18:0) | CDP-1,2-dioctadecanoylglycerol + L-serine => CMP + H+ + phosphatidylserine (dioctadecanoyl, n-C18:0) | cytosol | 2.7.8.8 | - | -
Phosphatidylserine decarboxylase (n-C18:0) | H+ + phosphatidylserine (dioctadecanoyl, n-C18:0) => CO2 + phosphatidylethanolamine (dioctadecanoyl, n-C18:0) | cytosol | 4.1.1.65 | - | -
1-octadecanoyl-sn-glycerol 3-phosphate O-acyltransferase (n-C18:0) | 1-octadecanoyl-sn-glycerol 3-phosphate + Octadecanoyl-ACP (n-C18:0ACP) => acyl carrier protein + 1,2-dioctadecanoyl-sn-glycerol 3-phosphate | cytosol | 2.3.1.51 | Anaerosalibacter_bizertensis_Med78_601_WT_4W_RMD_3.RAST.CDS.1696 | -
Lysophospholipase L1 (2-acylglycerophosphotidate, n-C18:0) | 1-octadecanoyl-sn-glycerol 3-phosphate + H2O => Glycerol 3-phosphate + H+ + octadecanoate (n-C18:0) | cytosol | 3.1.1.5 | Anaerosalibacter_bizertensis_Med78_601_WT_4W_RMD_3.RAST.CDS.117 | -
glycerol-3-phosphate acyltransferase (C18:1) | Glycerol 3-phosphate + cis-octadec-11-enoyl-[acyl-carrier protein] (n-C18:1) => 1-octadec-11-enoyl-sn-glycerol 3-phosphate + acyl carrier protein | cytosol | 2.3.1.15 | Anaerosalibacter_bizertensis_Med78_601_WT_4W_RMD_3.RAST.CDS.854 and Anaerosalibacter_bizertensis_Med78_601_WT_4W_RMD_3.RAST.CDS.555 | -
1-octadec-7-enoyl-sn-glycerol 3-phosphate O-acyltransferase (n-C18:1) | 1-octadec-11-enoyl-sn-glycerol 3-phosphate + cis-octadec-11-enoyl-[acyl-carrier protein] (n-C18:1) => acyl carrier protein + 1,2-dioctadec-11-enoyl-sn-glycerol 3-phosphate | cytosol | 2.3.1.51 | Anaerosalibacter_bizertensis_Med78_601_WT_4W_RMD_3.RAST.CDS.1696 | -
CDP-diacylglycerol synthetase (n-C18:1) | CTP + H+ + 1,2-dioctadec-11-enoyl-sn-glycerol 3-phosphate => CDP-1,2-dioctadec-11-enoylglycerol + Diphosphate | cytosol | 2.7.7.41 | Anaerosalibacter_bizertensis_Med78_601_WT_4W_RMD_3.RAST.CDS.1749 | -
Phosphatidylglycerol synthase (n-C18:1) | CDP-1,2-dioctadec-11-enoylglycerol + Glycerol 3-phosphate => CMP + H+ + Phosphatidylglycerophosphate (dioctadec-11-enoyl, n-C18:1) | cytosol | 2.7.8.5 | Anaerosalibacter_bizertensis_Med78_601_WT_4W_RMD_3.RAST.CDS.420 or Anaerosalibacter_bizertensis_Med78_601_WT_4W_RMD_3.RAST.CDS.1726 | -
phosphatidylglycerol phosphate phosphatase (n-C18:1) | H2O + Phosphatidylglycerophosphate (dioctadec-11-enoyl, n-C18:1) => Phosphatidylglycerol (dioctadec-11-enoyl, n-C18:1) + phosphate | cytosol | 3.1.3.27 | Anaerosalibacter_bizertensis_Med78_601_WT_4W_RMD_3.RAST.CDS.108 | -
Lysophospholipase L1 (2-acylglycerophosphotidate, n-C18:1) | 1-octadec-11-enoyl-sn-glycerol 3-phosphate + H2O => Glycerol 3-phosphate + H+ + octadecenoate (n-C18:1) | cytosol | 3.1.1.5 | Anaerosalibacter_bizertensis_Med78_601_WT_4W_RMD_3.RAST.CDS.117 | -
anteisopentadecanoyl-glycerol-3-phosphate O-acyltransferase | fa4coa,Anteiso-C15:0 CoA Anteisopentadecanoyl-CoA + Glycerol 3-phosphate + H+ => 1-anteisopentadecanoyl-sn-glycerol 3-phosphate (12-methyl-tetradecanoyl, anteiso-C15) + CoA | cytosol | 2.3.1.15 | Anaerosalibacter_bizertensis_Med78_601_WT_4W_RMD_3.RAST.CDS.854 and Anaerosalibacter_bizertensis_Med78_601_WT_4W_RMD_3.RAST.CDS.555 | -
anteisopentadecanoyl-1-acylglycerol-3-phosphate O-acyltransferase | 1-anteisopentadecanoyl-sn-glycerol 3-phosphate (12-methyl-tetradecanoyl, anteiso-C15) + fa4coa,Anteiso-C15:0 CoA Anteisopentadecanoyl-CoA => CoA + H+ + 1,2-dianteisopentadecanoyl-sn-glycerol 3-phosphate (12-methyl-tetradecanoyl, anteiso-C15) | cytosol | 2.3.1.51 | Anaerosalibacter_bizertensis_Med78_601_WT_4W_RMD_3.RAST.CDS.1696 | -
anteisopentadecanoyl-phosphatidate cytidylyltransferase | CTP + H+ + 1,2-dianteisopentadecanoyl-sn-glycerol 3-phosphate (12-methyl-tetradecanoyl, anteiso-C15) => CDP-1,2-dianteisopentadecanoylglycerol (12-methyl-tetradecanoyl, anteiso-C15) + Diphosphate | cytosol | 2.7.7.41 | Anaerosalibacter_bizertensis_Med78_601_WT_4W_RMD_3.RAST.CDS.1749 | -
anteisopentadecanoyl-CDPdiacylglycerolsn-glycerol-3-phosphate 3-phosphatidyltransferase | CDP-1,2-dianteisopentadecanoylglycerol (12-methyl-tetradecanoyl, anteiso-C15) + Glycerol 3-phosphate => CMP + H+ + Phosphatidylglycerophosphate (12-methyl-tetradecanoyl, anteiso-C15) | cytosol | 2.7.8.5 | Anaerosalibacter_bizertensis_Med78_601_WT_4W_RMD_3.RAST.CDS.1726 or Anaerosalibacter_bizertensis_Med78_601_WT_4W_RMD_3.RAST.CDS.420 | -
anteisopentadecanoyl-Phosphatidylglycerophosphate phosphohydrolase | H2O + Phosphatidylglycerophosphate (12-methyl-tetradecanoyl, anteiso-C15) => Phosphatidylglycerol (12-methyl-tetradecanoyl, anteiso-C15) + phosphate | cytosol | 3.1.3.27 | Anaerosalibacter_bizertensis_Med78_601_WT_4W_RMD_3.RAST.CDS.108 | -
anteisoheptadecanoyl-glycerol-3-phosphate O-acyltransferase | fa12coa,Anteiso-C17:0 CoA Anteisoheptadecanoyl-CoA + Glycerol 3-phosphate => 1-anteisoheptadecanoyl-sn-glycerol 3-phosphate (14-methyl-hexadecanoyl, anteiso-C17) + CoA | cytosol | 2.3.1.15 | Anaerosalibacter_bizertensis_Med78_601_WT_4W_RMD_3.RAST.CDS.854 and Anaerosalibacter_bizertensis_Med78_601_WT_4W_RMD_3.RAST.CDS.555 | -
anteisoheptadecanoyl-1-acylglycerol-3-phosphate O-acyltransferase | 1-anteisoheptadecanoyl-sn-glycerol 3-phosphate (14-methyl-hexadecanoyl, anteiso-C17) + fa12coa,Anteiso-C17:0 CoA Anteisoheptadecanoyl-CoA => CoA + 1,2-dianteisoheptadecanoyl-sn-glycerol 3-phosphate (14-methyl-hexadecanoyl, anteiso-C17) | cytosol | 2.3.1.51 | Anaerosalibacter_bizertensis_Med78_601_WT_4W_RMD_3.RAST.CDS.1696 | -
anteisoheptadecanoyl-phosphatidate cytidylyltransferase | CTP + H+ + 1,2-dianteisoheptadecanoyl-sn-glycerol 3-phosphate (14-methyl-hexadecanoyl, anteiso-C17) => CDP-1,2-dianteisoheptadecanoylglycerol (14-methyl-hexadecanoyl, anteiso-C17) + Diphosphate | cytosol | 2.7.7.41 | Anaerosalibacter_bizertensis_Med78_601_WT_4W_RMD_3.RAST.CDS.1749 | -
anteisoheptadecanoyl-CDPdiacylglycerolsn-glycerol-3-phosphate 3-phosphatidyltransferase | CDP-1,2-dianteisoheptadecanoylglycerol (14-methyl-hexadecanoyl, anteiso-C17) + Glycerol 3-phosphate => CMP + H+ + Phosphatidylglycerophosphate (14-methyl-hexadecanoyl, anteiso-C17) | cytosol | 2.7.8.5 | Anaerosalibacter_bizertensis_Med78_601_WT_4W_RMD_3.RAST.CDS.1726 or Anaerosalibacter_bizertensis_Med78_601_WT_4W_RMD_3.RAST.CDS.420 | -

Subsystem: Glycerophospholipid metabolism